Selenocysteinyl-tRNA(Sec) biosynthesis in Methylotenera versatilis 301

Class: Aminoacyl-tRNA biosynthesis. Proteins placed by automatic annotation (unreviewed entries).

Sub-pathway: L-seryl-tRNA(Sec) from L-serine and tRNA(Sec)
Step 1 of 1: serine--tRNA ligase (EC 6.1.1.11). Genes: serS (M301_1568, D7DIR3)
  tRNA(Ser) + L-serine + ATP = L-seryl-tRNA(Ser) + AMP + diphosphate + H(+) [RHEA:12292]
  tRNA(Sec) + L-serine + ATP = L-seryl-tRNA(Sec) + AMP + diphosphate + H(+) [RHEA:42580]
